Pyridoxal 5'-phosphate salvage in Teladorsagia circumcincta

Class: Cofactor metabolism. Proteins placed by automatic annotation (unreviewed entries).

Sub-pathway: pyridoxal 5'-phosphate from pyridoxine 5'-phosphate
Step 1 of 1: pyridoxal 5'-phosphate synthase (EC 1.4.3.5). Genes: TELCIR_14452 (A0A2G9U0Z8)
  pyridoxine 5'-phosphate + O2 = pyridoxal 5'-phosphate + H2O2 [RHEA:15149]
  pyridoxamine 5'-phosphate + O2 + H2O = pyridoxal 5'-phosphate + H2O2 + NH4(+) [RHEA:15817]
